Pathway: Galactose metabolism - Planococcus shenhongbingii
KEGG pathway pshe00052
Organism: Planococcus shenhongbingii (Prokaryotes > Bacteria > Bacilli > Planococcus)
Derived from the reference map by orthology, which does not show that the pathway is active here.
Only part of this genome's gene assignments is listed here.
Class: Metabolism > Carbohydrate metabolism

Galactose degradation, Leloir pathway, galactose => alpha-D-glucose-1P (module M00632, complete in this genome):
1) D-Galactose <=> alpha-D-Galactose (R10619, EC 5.1.3.3). Catalysed by aldose 1-epimerase: QWY16_03065, QWY16_09605.
2) alpha-D-Galactose => alpha-D-Galactose 1-phosphate. ATP + alpha-D-Galactose <=> ADP + alpha-D-Galactose 1-phosphate (R01092, EC 2.7.1.6). Catalysed by galactokinase: QWY16_09595.
3) alpha-D-Galactose 1-phosphate + UDP-glucose <=> UDP-alpha-D-galactose + D-Glucose 1-phosphate. UDP-glucose + alpha-D-Galactose 1-phosphate <=> D-Glucose 1-phosphate + UDP-alpha-D-galactose (R00955, EC 2.7.7.12). Catalysed by UDPglucose--hexose-1-phosphate uridylyltransferase: galT (QWY16_09585).
4) UDP-alpha-D-galactose <=> UDP-glucose. UDP-glucose <=> UDP-alpha-D-galactose (R00291, EC 5.1.3.2). Catalysed by UDP-glucose 4-epimerase: galE (QWY16_09590), galE (QWY16_14610), galE (QWY16_15085).

Further reactions:
  D-Galactonate => 2-Dehydro-3-deoxy-D-galactonate. D-Galactonate <=> 2-Dehydro-3-deoxy-D-galactonate + H2O (R03033, EC 4.2.1.6). Catalysed by galactonate dehydratase: dgoD (QWY16_09655).
  D-Tagatose 6-phosphate <=> D-Tagatose 1,6-bisphosphate. D-Tagatose 6-phosphate + ATP <=> D-Tagatose 1,6-bisphosphate + ADP (R03236, EC 2.7.1.11). Catalysed by 6-phosphofructokinase 1: pfkA (QWY16_07245).
  D-Tagatose 6-phosphate <=> D-Tagatose 1,6-bisphosphate. CTP + D-Tagatose 6-phosphate <=> CDP + D-Tagatose 1,6-bisphosphate (R03237, EC 2.7.1.11). Catalysed by 6-phosphofructokinase 1: pfkA.
  D-Tagatose 6-phosphate <=> D-Tagatose 1,6-bisphosphate. UTP + D-Tagatose 6-phosphate <=> UDP + D-Tagatose 1,6-bisphosphate (R03238, EC 2.7.1.11). Catalysed by 6-phosphofructokinase 1: pfkA.
  D-Tagatose 6-phosphate <=> D-Tagatose 1,6-bisphosphate. ITP + D-Tagatose 6-phosphate <=> IDP + D-Tagatose 1,6-bisphosphate (R03239, EC 2.7.1.11). Catalysed by 6-phosphofructokinase 1: pfkA.
  Galactitol => Galactitol 1-phosphate. Galactitol + Protein N(pi)-phospho-L-histidine <=> Galactitol 1-phosphate + Protein histidine (R05570, EC 2.7.1.200). Catalysed by galactitol PTS system EIIA component: QWY16_04275; galactitol PTS system EIIB component: QWY16_04285.
  alpha-D-Glucose <=> alpha-D-Glucose 6-phosphate. ATP + alpha-D-Glucose <=> ADP + alpha-D-Glucose 6-phosphate (R01786, EC 2.7.1.2). Catalysed by glucokinase: QWY16_04950.
  Sucrose => D-Glucose + D-Fructose. Sucrose + H2O <=> D-Fructose + D-Glucose (R00801, EC 3.2.1.20, 3.2.1.26). Catalysed by alpha-glucosidase: QWY16_03430, QWY16_04955; beta-fructofuranosidase: QWY16_11345.
  Raffinose => Melibiose. Raffinose + H2O <=> Melibiose + D-Fructose (R02410, EC 3.2.1.26). Catalysed by beta-fructofuranosidase: QWY16_11345.
  Stachyose => D-Gal alpha 1->6D-Gal alpha 1->6D-Glucose. Stachyose + H2O <=> D-Gal alpha 1->6D-Gal alpha 1->6D-Glucose + D-Fructose (R03635, EC 3.2.1.26). Catalysed by beta-fructofuranosidase: QWY16_11345.
  D-Glucose 1-phosphate <=> UDP-glucose. UTP + D-Glucose 1-phosphate <=> Diphosphate + UDP-glucose (R00289, EC 2.7.7.9). Catalysed by UTP--glucose-1-phosphate uridylyltransferase: galU (QWY16_14685), galU (QWY16_14875).
  D-Glucose 1-phosphate <=> alpha-D-Glucose 6-phosphate (R00959, EC 5.4.2.2). Catalysed by phosphoglucomutase: QWY16_05675.

Modules complete in this genome:
  Galactose degradation, Leloir pathway, galactose => alpha-D-glucose-1P (M00632)
  UDP-Gal biosynthesis, Gal => UDP-Gal (M00554)
